One subsystem of EMBL GEMs Cohnella panacarvi Gsoil 349, a genome-scale metabolic model of Cohnella panacarvi Gsoil 349: 8 reactions and 10 genes.
The model file names no subsystems; reactions are grouped by the subsystem or pathway that their identifiers have in BiGG, VMH, KEGG or MetaCyc, so a group may be only a fragment of its pathway.

reaction | equation | compartment | EC | gene rule | PMID
Arabinose reductase | L-Arabinose + H+ + Nicotinamide adenine dinucleotide phosphate - reduced <-> Nicotinamide adenine dinucleotide phosphate + L Arabinitol | cytosol | 1.1.1.2, 1.1.1.21 | WP_051421856.1 | -
Gluconokinase | ATP + D Gluconate -> 6-Phospho-D-gluconate + ADP + H+ | cytosol | 2.7.1.12 | WP_027086803.1 | -
Alpha N arabinofuranosidase | 3 H2O + Alpha L Arabinan -> 3 L-Arabinose | extracellular space | - | WP_027085128.1 or WP_035120095.1 | -
Methyl cis aconitase | 2-Methylcitrate <-> Methylisocitrate | cytosol | - | - | -
Maltodextrin glucosidase  dextrin | 2 H2O + Dextrin -> 2 D-Glucose | cytosol | - | WP_035121014.1 | -
B phosphoglucomutase | Beta D glucose 6 phosphate <-> Beta D Glucose 1 phosphate | cytosol | 5.4.2.6 | WP_027088068.1 | -
Salicin 6 phosphate glucohydrolase | H2O + Salicin 6-phosphate -> D-Glucose 6-phosphate + 2 Hydroxymethyl phenol | cytosol | 3.2.1.86 | WP_027087065.1 | -
Succinate dehydrogenase | Flavin adenine dinucleotide reduced [cytosol] + 2 H+ [extracellular space] + Menaquinone 7 [cytosol] -> Flavin adenine dinucleotide oxidized [cytosol] + 2 H+ [cytosol] + Menaquinol 7 [cytosol] | several | - | WP_027087852.1 and WP_027087853.1 and WP_035121451.1 | -

Genes: WP_051421856.1, WP_027086803.1, WP_027085128.1, WP_035120095.1, WP_035121014.1, WP_027088068.1, WP_027087065.1, WP_027087852.1, WP_027087853.1, WP_035121451.1

Subsystem: Carbohydrates and related molecules